DNA replication in Peterkaempfera bronchialis

Class: Genetic information processing. Proteins placed by automatic annotation (unreviewed entries).

Member: ribonucleoside-diphosphate reductase (EC 1.17.4.1). Genes: C7M71_020155 (A0A345T073), C7M71_020150 (A0A345T6D6)
  a 2'-deoxyribonucleoside 5'-diphosphate + [thioredoxin]-disulfide + H2O = a ribonucleoside 5'-diphosphate + [thioredoxin]-dithiol [RHEA:23252]
